A KEGG organism pathway
Organism: Caldicellulosiruptor kronotskyensis (Prokaryotes > Bacteria > other Bacillota > Caldicellulosiruptor)
Genes are placed on KEGG's reference pathway by orthology. The organism may not use every step.

Reactions
L-Leucine <=> 4-Methyl-2-oxopentanoate. L-Leucine + 2-Oxoglutarate <=> 4-Methyl-2-oxopentanoate + L-Glutamate (R01090, EC 2.6.1.42). Catalysed by branched-chain amino acid aminotransferase: Calkro_1962.
4-Methyl-2-oxopentanoate + Thiamin diphosphate => 3-Methyl-1-hydroxybutyl-ThPP. 4-Methyl-2-oxopentanoate + Thiamin diphosphate <=> 3-Methyl-1-hydroxybutyl-ThPP + CO2 (R07601, EC 1.2.4.4). Catalysed by 2-oxoisovalerate dehydrogenase E1 component: Calkro_1926.
3-Methyl-1-hydroxybutyl-ThPP + Enzyme N6-(lipoyl)lysine <=> [Dihydrolipoyllysine-residue (2-methylpropanoyl)transferase] S-(3-methylbutanoyl)dihydrolipoyllysine + Thiamin diphosphate (R07602, EC 1.2.4.4). Catalysed by 2-oxoisovalerate dehydrogenase E1 component: Calkro_1926.
Enzyme N6-(dihydrolipoyl)lysine => Enzyme N6-(lipoyl)lysine. Enzyme N6-(dihydrolipoyl)lysine + NAD+ <=> Enzyme N6-(lipoyl)lysine + NADH + H+ (R07618, EC 1.8.1.4). Catalysed by dihydrolipoyl dehydrogenase: Calkro_1927.
3-Methyl-2-oxobutanoic acid + Thiamin diphosphate => 2-Methyl-1-hydroxypropyl-ThPP. 3-Methyl-2-oxobutanoic acid + Thiamin diphosphate <=> 2-Methyl-1-hydroxypropyl-ThPP + CO2 (R07599, EC 1.2.4.4). Catalysed by 2-oxoisovalerate dehydrogenase E1 component: Calkro_1926.
2-Methyl-1-hydroxypropyl-ThPP + Enzyme N6-(lipoyl)lysine <=> [Dihydrolipoyllysine-residue (2-methylpropanoyl)transferase] S-(2-methylpropanoyl)dihydrolipoyllysine + Thiamin diphosphate (R07600, EC 1.2.4.4). Catalysed by 2-oxoisovalerate dehydrogenase E1 component: Calkro_1926.
(S)-3-Methyl-2-oxopentanoic acid + Thiamin diphosphate => 2-Methyl-1-hydroxybutyl-ThPP. (S)-3-Methyl-2-oxopentanoic acid + Thiamin diphosphate <=> 2-Methyl-1-hydroxybutyl-ThPP + CO2 (R07603, EC 1.2.4.4). Catalysed by 2-oxoisovalerate dehydrogenase E1 component: Calkro_1926.
Enzyme N6-(lipoyl)lysine + 2-Methyl-1-hydroxybutyl-ThPP => [Dihydrolipoyllysine-residue (2-methylpropanoyl)transferase] S-(2-methylbutanoyl)dihydrolipoyllysine + Thiamin diphosphate. 2-Methyl-1-hydroxybutyl-ThPP + Enzyme N6-(lipoyl)lysine <=> [Dihydrolipoyllysine-residue (2-methylpropanoyl)transferase] S-(2-methylbutanoyl)dihydrolipoyllysine + Thiamin diphosphate (R07604, EC 1.2.4.4). Catalysed by 2-oxoisovalerate dehydrogenase E1 component: Calkro_1926.
L-Valine <=> 3-Methyl-2-oxobutanoic acid. L-Valine + 2-Oxoglutarate <=> 3-Methyl-2-oxobutanoic acid + L-Glutamate (R01214, EC 2.6.1.42). Catalysed by branched-chain amino acid aminotransferase: Calkro_1962.
L-Isoleucine <=> (S)-3-Methyl-2-oxopentanoic acid. L-Isoleucine + 2-Oxoglutarate <=> (S)-3-Methyl-2-oxopentanoic acid + L-Glutamate (R02199, EC 2.6.1.42). Catalysed by branched-chain amino acid aminotransferase: Calkro_1962.

Name of this pathway: Valine, leucine and isoleucine degradation - Caldicellulosiruptor kronotskyensis
KEGG pathway ckn00280
Class: Metabolism > Amino acid metabolism
